A KEGG organism pathway
Organism: Shewanella psychropiezotolerans (Prokaryotes > Bacteria > other Gammaproteobacteria > Shewanella)
Derived from the reference map by orthology, which does not show that the pathway is active here.
Only part of this genome's gene assignments is listed here.

Reaction sequence 1
Step 1: Tetrahydrofolate <=> 5,10-Methylenetetrahydrofolate. 5,10-Methylenetetrahydrofolate + Glycine + H2O <=> Tetrahydrofolate + L-Serine (R00945, EC 2.1.2.1). Catalysed by glycine hydroxymethyltransferase: FM037_07430, FM037_12660, FM037_12690.
Step 2: 5,10-Methylenetetrahydrofolate <=> 5,10-Methenyltetrahydrofolate. 5,10-Methylenetetrahydrofolate + NADP+ <=> 5,10-Methenyltetrahydrofolate + NADPH (R01220, EC 1.5.1.5). Catalysed by methylenetetrahydrofolate dehydrogenase (NADP+) / methenyltetrahydrofolate cyclohydrolase: folD (FM037_19050).
Step 3: 5,10-Methenyltetrahydrofolate <=> 10-Formyltetrahydrofolate. 5,10-Methenyltetrahydrofolate + H2O <=> 10-Formyltetrahydrofolate + H+ (R01655, EC 3.5.4.9). Catalysed by methylenetetrahydrofolate dehydrogenase (NADP+) / methenyltetrahydrofolate cyclohydrolase: folD.
Step 4: 10-Formyltetrahydrofolate <=> Tetrahydrofolate. Tetrahydrofolate + Formate + ATP <=> ADP + Orthophosphate + 10-Formyltetrahydrofolate (R00943, EC 6.3.4.3). Catalysed by formate--tetrahydrofolate ligase: FM037_02140.

Reaction sequence 2
Step 1: Choline => Betaine aldehyde. Choline + Acceptor <=> Betaine aldehyde + Reduced acceptor (R01025, EC 1.1.99.1). Catalysed by choline dehydrogenase: betA (FM037_10875).
Step 2: Betaine aldehyde => Betaine. Betaine aldehyde + NAD+ + H2O <=> Betaine + NADH + 2 H+ (R02565, EC 1.2.1.8). Catalysed by betaine-aldehyde dehydrogenase: betB (FM037_10880). Alternatively: Betaine aldehyde + NADP+ + H2O <=> Betaine + NADPH + 2 H+ (R02566, EC 1.2.1.8). Catalysed by betaine-aldehyde dehydrogenase: betB.

Further reactions
L-Methionine => S-Adenosyl-L-methionine. Orthophosphate + Diphosphate + S-Adenosyl-L-methionine <=> ATP + L-Methionine + H2O (R00177, EC 2.5.1.6). Catalysed by S-adenosylmethionine synthetase: FM037_05320, FM037_24455.
5-Methyltetrahydrofolate <=> Tetrahydrofolate. 5-Methyltetrahydrofolate + L-Homocysteine <=> Tetrahydrofolate + L-Methionine (R00946, EC 2.1.1.13). Catalysed by 5-methyltetrahydrofolate--homocysteine methyltransferase: metH (FM037_04865).
Tetrahydrofolate <=> 5,10-Methylenetetrahydrofolate. [Protein]-S8-aminomethyldihydrolipoyllysine + Tetrahydrofolate <=> Dihydrolipoylprotein + 5,10-Methylenetetrahydrofolate + Ammonia (R04125, EC 2.1.2.10). Catalysed by glycine cleavage system T protein (aminomethyltransferase): gcvT (FM037_12640), gcvT (FM037_23160).
5,10-Methylenetetrahydrofolate <=> Dihydrofolate. dUMP + 5,10-Methylenetetrahydrofolate <=> Dihydrofolate + dTMP (R02101, EC 2.1.1.45). Catalysed by thymidylate synthase: FM037_21725.
Dihydrofolate <=> Tetrahydrofolate. Tetrahydrofolate + NAD+ <=> Dihydrofolate + NADH + H+ (R00936, EC 1.5.1.3). Catalysed by dihydrofolate reductase: folA (FM037_22995).
Dihydrofolate <=> Tetrahydrofolate. Tetrahydrofolate + NADP+ <=> Dihydrofolate + NADPH + H+ (R00939, EC 1.5.1.3). Catalysed by dihydrofolate reductase: folA.
5,10-Methylenetetrahydrofolate => 5-Methyltetrahydrofolate. 5-Methyltetrahydrofolate + NAD+ <=> 5,10-Methylenetetrahydrofolate + NADH + H+ (R07168, EC 1.5.1.54). Catalysed by methylenetetrahydrofolate reductase (NADH): metF (FM037_24240).
5,10-Methenyltetrahydrofolate => Folinic acid. Folinic acid <=> 5,10-Methenyltetrahydrofolate + H2O (R02300, EC 2.1.2.10). Catalysed by glycine cleavage system T protein (aminomethyltransferase): gcvT.
Folinic acid => 5,10-Methenyltetrahydrofolate. ATP + Folinic acid + H+ <=> ADP + Orthophosphate + 5,10-Methenyltetrahydrofolate (R02301, EC 6.3.3.2). Catalysed by 5-formyltetrahydrofolate cyclo-ligase: FM037_23205.
5,10-Methenyltetrahydrofolate => Tetrahydrofolate. 5'-Phosphoribosylglycinamide + 5,10-Methenyltetrahydrofolate + H2O <=> 5'-Phosphoribosyl-N-formylglycinamide + Tetrahydrofolate (R04326, EC 2.1.2.2). Catalysed by phosphoribosylglycinamide formyltransferase 1: purN (FM037_11785).
10-Formyltetrahydrofolate => Tetrahydrofolate. 10-Formyltetrahydrofolate + H2O <=> Formate + Tetrahydrofolate (R00944, EC 3.5.1.10). Catalysed by formyltetrahydrofolate deformylase: purU (FM037_12715), purU (FM037_20210).
10-Formyltetrahydrofolate <=> Tetrahydrofolate. 10-Formyltetrahydrofolate + 5'-Phosphoribosylglycinamide <=> Tetrahydrofolate + 5'-Phosphoribosyl-N-formylglycinamide (R04325, EC 2.1.2.2). Catalysed by phosphoribosylglycinamide formyltransferase 1: purN.
10-Formyltetrahydrofolate <=> Tetrahydrofolate. 10-Formyltetrahydrofolate + 1-(5'-Phosphoribosyl)-5-amino-4-imidazolecarboxamide <=> Tetrahydrofolate + 1-(5'-Phosphoribosyl)-5-formamido-4-imidazolecarboxamide (R04560, EC 2.1.2.3). Catalysed by phosphoribosylaminoimidazolecarboxamide formyltransferase / IMP cyclohydrolase: purH (FM037_25610).
Folate => Tetrahydrofolate. Tetrahydrofolate + 2 NAD+ <=> Folate + 2 NADH + 2 H+ (R00937, EC 1.5.1.3). Catalysed by dihydrofolate reductase: folA.
Folate => Tetrahydrofolate. Tetrahydrofolate + 2 NADP+ <=> Folate + 2 NADPH + 2 H+ (R00940, EC 1.5.1.3). Catalysed by dihydrofolate reductase: folA.
Folate <=> Dihydrofolate. Dihydrofolate + NAD+ <=> Folate + NADH + H+ (R02235, EC 1.5.1.3). Catalysed by dihydrofolate reductase: folA.
Folate <=> Dihydrofolate. Dihydrofolate + NADP+ <=> Folate + NADPH + H+ (R02236, EC 1.5.1.3). Catalysed by dihydrofolate reductase: folA.

Other genes on the map
gcvP (FM037_12670): aminomethyl-transferring glycine dehydrogenase [K00281; EC 1.4.4.2]
gcvP (FM037_23150): aminomethyl-transferring glycine dehydrogenase [K00281; EC 1.4.4.2]
lpdA (FM037_01750): dihydrolipoyl dehydrogenase [K00382; EC 1.8.1.4]
gcvH (FM037_12665): glycine cleavage system H protein [K02437]
gcvH (FM037_23155): glycine cleavage system H protein [K02437]

This pathway is One carbon pool by folate - Shewanella psychropiezotolerans.
KEGG pathway spsh00670
Class: Metabolism > Metabolism of cofactors and vitamins

Modules complete in this genome
Tetrahydrofolate biosynthesis, GTP => THF (M00126)
C1-unit interconversion, prokaryotes (M00140)
Betaine biosynthesis, choline => betaine (M00555)
Glycine cleavage system (M00621)
